A KEGG organism pathway
Organism: Chlamydia poikilotherma (Prokaryotes > Bacteria > Chlamydiota > Chlamydia)
Derived from the reference map by orthology, which does not show that the pathway is active here.

[Reaction sequence 1 (genes listed for only part of it)]
1. GTP => 2,5-Diamino-6-(5-phospho-D-ribosylamino)pyrimidin-4(3H)-one. GTP + 4 H2O <=> Formate + 2,5-Diamino-6-(5-phospho-D-ribosylamino)pyrimidin-4(3H)-one + 2 Orthophosphate (R00425, EC 3.5.4.25). Catalysed by 3,4-dihydroxy 2-butanone 4-phosphate synthase / GTP cyclohydrolase II: ribBA (C834K_0922).
2. 2,5-Diamino-6-(5-phospho-D-ribosylamino)pyrimidin-4(3H)-one => 5-Amino-6-(5'-phosphoribosylamino)uracil. 2,5-Diamino-6-(5-phospho-D-ribosylamino)pyrimidin-4(3H)-one + H2O <=> 5-Amino-6-(5'-phosphoribosylamino)uracil + Ammonia (R03459, EC 3.5.4.26). Catalysed by diaminohydroxyphosphoribosylaminopyrimidine deaminase / 5-amino-6-(5-phosphoribosylamino)uracil reductase: ribD (C834K_0923).
3. 5-Amino-6-(5'-phosphoribosylamino)uracil => 5-Amino-6-(5'-phospho-D-ribitylamino)uracil. 5-Amino-6-(5'-phospho-D-ribitylamino)uracil + NADP+ <=> 5-Amino-6-(5'-phosphoribosylamino)uracil + NADPH + H+ (R03458, EC 1.1.1.193). Catalysed by diaminohydroxyphosphoribosylaminopyrimidine deaminase / 5-amino-6-(5-phosphoribosylamino)uracil reductase: ribD.
4. 5-Amino-6-(5'-phospho-D-ribitylamino)uracil => 5-Amino-6-(1-D-ribitylamino)uracil. Reaction R07280. No gene is listed for this step.
5. New starting compound: D-Ribulose 5-phosphate => L-3,4-Dihydroxybutan-2-one 4-phosphate. D-Ribulose 5-phosphate <=> L-3,4-Dihydroxybutan-2-one 4-phosphate + Formate (R07281, EC 4.1.99.12). Catalysed by 3,4-dihydroxy 2-butanone 4-phosphate synthase / GTP cyclohydrolase II: ribBA.
6. 5-Amino-6-(1-D-ribitylamino)uracil + L-3,4-Dihydroxybutan-2-one 4-phosphate => 6,7-Dimethyl-8-(D-ribityl)lumazine. 5-Amino-6-(1-D-ribitylamino)uracil + L-3,4-Dihydroxybutan-2-one 4-phosphate <=> 6,7-Dimethyl-8-(D-ribityl)lumazine + 2 H2O + Orthophosphate (R04457, EC 2.5.1.78). Catalysed by 6,7-dimethyl-8-ribityllumazine synthase: ribH (C834K_0921).
7. 6,7-Dimethyl-8-(D-ribityl)lumazine => Riboflavin. 2 6,7-Dimethyl-8-(D-ribityl)lumazine <=> Riboflavin + 5-Amino-6-(1-D-ribitylamino)uracil (R00066, EC 2.5.1.9). Catalysed by riboflavin synthase: ribE (C834K_0229).
8. Riboflavin => FMN. ATP + Riboflavin <=> ADP + FMN (R00549, EC 2.7.1.26). Catalysed by riboflavin kinase / FMN adenylyltransferase: ribF (C834K_0487).
9. FMN => FAD. ATP + FMN <=> Diphosphate + FAD (R00161, EC 2.7.7.2). Catalysed by riboflavin kinase / FMN adenylyltransferase: ribF.

[Further reactions]
- Dimethylallyl phosphate + Reduced FMN => Prenylated FMNH2. Dimethylallyl phosphate + Reduced FMN <=> Prenylated FMNH2 + Orthophosphate (R11225, EC 2.5.1.129). Catalysed by flavin prenyltransferase: pad1 (C834K_0542).
- Prenol => Dimethylallyl phosphate. Prenol + ATP <=> Dimethylallyl phosphate + ADP (R12897, EC 2.7.1.-). Catalysed by hydroxyethylthiazole kinase: thiM (C834K_0219).

The pathway described above: Riboflavin metabolism - Chlamydia poikilotherma
KEGG pathway chla00740
Class: Metabolism > Metabolism of cofactors and vitamins
